DUMP biosynthesis in Yeosuana aromativorans

Class: Pyrimidine metabolism. Proteins placed by automatic annotation (unreviewed entries).

Sub-pathway: dUMP from dCTP (dUTP route)
Step 2 of 2: dUTP diphosphatase (EC 3.6.1.23). Genes: dut (GCM10007962_26570, A0A8J3BQH6)
  dUTP + H2O = dUMP + diphosphate + H(+) [RHEA:10248]
